Glycosylphosphatidylinositol-anchor biosynthesis in Metarhizium brunneum

Class: Glycolipid biosynthesis. Proteins placed by automatic annotation (unreviewed entries).

Other members. Genes: GPI12 (G6M90_00g041620, A0A7D5UUN6), GWT1 (G6M90_00g059930, A0A7D5UW64), GPI18 (G6M90_00g036400, A0A7D5UWH5), PIGU (G6M90_00g059800, A0A7D5UXF4), gpi2 (G6M90_00g060330, A0A7D5UYV8), gpi-11 (G6M90_00g077040, A0A7D5V0Q4), GPI10 (G6M90_00g087060, A0A7D5V1L8), gpi17 (G6M90_00g094970, A0A7D5V2B0), las21_0 (G6M90_00g057160, A0A7D5YR24), gpi3 (G6M90_00g033700, A0A7D5YR92), G6M90_00g072040 (A0A7D5YT56), GPI14 (G6M90_00g028450, A0A7D5YYQ7), GPI8 (G6M90_00g024760, A0A7D5Z1P1), PBN1 (G6M90_00g087460, A0A7D5Z1Z8), mcd-4 (G6M90_00g007670, A0A7D5Z4A6), las21_1 (G6M90_00g079460, A0A7D5Z902), GPI13 (G6M90_00g086020, A0A7D5Z9V5), Pigl (G6M90_00g105620, A0A7D5ZBJ0)
